Organism: Azotobacter vinelandii DJ. Proteins placed by automatic annotation (unreviewed entries).

Member: lipid IVA 3-deoxy-D-manno-octulosonic acid transferase (EC 2.4.99.12). Genes: Avin_44610 (C1DGT3)
  lipid IVA (E. coli) + CMP-3-deoxy-beta-D-manno-octulosonate = alpha-Kdo-(2->6)-lipid IVA (E. coli) + CMP + H(+) [RHEA:28066]
Other members. Genes: waaP (Avin_44830, C1DGV4)

Pathway: LPS core biosynthesis (bacterial outer membrane biogenesis) in Azotobacter vinelandii DJ.
